# External stimuli response > biotic stress > pathogen effector > ETI (effector-triggered immunity) network > RIN4-RPM1 immune signalling > RIPK RIN4-protein kinase

Organism: Arabidopsis thaliana
Source: MapMan bin assignment (Mercator4 X4, Ensembl Plants 39)

Genes assigned to this bin (2):
- AT5G35580 (Protein kinase superfamily protein)
- RIPK (Protein kinase superfamily protein)

Identifier: 26.6.2.2.1.2
Parent bin: External stimuli response > biotic stress > pathogen effector > ETI (effector-triggered immunity) network > RIN4-RPM1 immune signalling
